Tetrahydrofolate interconversion in Noviherbaspirillum autotrophicum

Class: One-carbon metabolism. Proteins placed by automatic annotation (unreviewed entries).

Member: glycine hydroxymethyltransferase (EC 2.1.2.1). Genes: glyA (TSA66_09200, A0A0C1YKG4)
  (6R)-5,10-methylene-5,6,7,8-tetrahydrofolate + glycine + H2O = (6S)-5,6,7,8-tetrahydrofolate + L-serine [RHEA:15481]
Member: methylenetetrahydrofolate reductase (NADH) (EC 1.5.1.54); methylenetetrahydrofolate reductase [NAD(P)H] (EC 1.5.1.20). Genes: TSA66_22365 (A0A0C2BY52)
  (6S)-5-methyl-5,6,7,8-tetrahydrofolate + NAD(+) = (6R)-5,10-methylene-5,6,7,8-tetrahydrofolate + NADH + H(+) [RHEA:19821]
Member: methenyltetrahydrofolate cyclohydrolase (EC 3.5.4.9); methylenetetrahydrofolate dehydrogenase (NADP(+)) (EC 1.5.1.5). Genes: folD (TSA66_24835, A0A0C2BPW3)
  (6R)-5,10-methenyltetrahydrofolate + H2O = (6R)-10-formyltetrahydrofolate + H(+) [RHEA:23700]
  (6R)-5,10-methylene-5,6,7,8-tetrahydrofolate + NADP(+) = (6R)-5,10-methenyltetrahydrofolate + NADPH [RHEA:22812]
